Regulon: LOC106322437 targets
Species: Brassica oleracea
Database: PlantRegMap
Product: uncharacterized LOC106322437
Method: promoter motif matches that lie in conserved elements or pass the FunTFBS conservation filter

Targets with a functional binding site (FunTFBS) (45):
LOC106293513, LOC106294508, LOC106296726, LOC106296988, LOC106299393, LOC106300059, LOC106300169, LOC106300373, LOC106300578, LOC106300641, LOC106300671, LOC106300687, LOC106302128, LOC106304089, LOC106306999, LOC106307354, LOC106307356, LOC106309926, LOC106311012, LOC106312442, LOC106318451, LOC106318652, LOC106318653, LOC106319591, LOC106324700,
LOC106325848, LOC106326235, LOC106327008, LOC106327501, LOC106327928, LOC106328911, LOC106330714, LOC106332464, LOC106334376, LOC106335407, LOC106336551, LOC106337044, LOC106337501, LOC106339474, LOC106340851, LOC106340989, LOC106341896, LOC106341899, LOC106342645, LOC106345039

Targets with a motif in a conserved element (165):
LOC106292584 LOC106293159 LOC106293881 LOC106294564 LOC106294655 LOC106294657 LOC106294943 LOC106295527 LOC106295774 LOC106296040 LOC106296969 LOC106297658 LOC106297814 LOC106298058 LOC106298315 LOC106298332 LOC106298553 LOC106299142 LOC106299147 LOC106299371 LOC106299561 LOC106299646 LOC106300213 LOC106300238 LOC106300420
LOC106300629 LOC106300672 LOC106300674 LOC106300741 LOC106301049 LOC106301161 LOC106301310 LOC106301405 LOC106301591 LOC106301787 LOC106301888 LOC106302234 LOC106303661 LOC106303670 LOC106303735 LOC106303838 LOC106303850 LOC106304023 LOC106304085 LOC106304619 LOC106304978 LOC106305415 LOC106305782 LOC106305785 LOC106306588
LOC106306786 LOC106307639 LOC106308010 LOC106308155 LOC106309135 LOC106309354 LOC106309551 LOC106309740 LOC106310530 LOC106311020 LOC106311368 LOC106311485 LOC106311604 LOC106311607 LOC106311731 LOC106311819 LOC106312396 LOC106312617 LOC106312694 LOC106313087 LOC106313142 LOC106313255 LOC106313392 LOC106313772 LOC106314715
LOC106315488 LOC106315603 LOC106316019 LOC106316818 LOC106317176 LOC106317430 LOC106317738 LOC106317896 LOC106317982 LOC106318017 LOC106318027 LOC106318029 LOC106318563 LOC106319036 LOC106319053 LOC106319092 LOC106319106 LOC106319142 LOC106319765 LOC106320403 LOC106321156 LOC106322694 LOC106322751 LOC106323460 LOC106323953
LOC106324351 LOC106324795 LOC106324889 LOC106325511 LOC106325900 LOC106326893 LOC106327334 LOC106327355 LOC106327673 LOC106327750 LOC106327975 LOC106328466 LOC106328486 LOC106328978 LOC106329331 LOC106329394 LOC106329552 LOC106329991 LOC106331436 LOC106331441 LOC106331498 LOC106331556 LOC106332144 LOC106333815 LOC106334650
LOC106334851 LOC106335022 LOC106335307 LOC106335370 LOC106335373 LOC106335426 LOC106335785 LOC106335857 LOC106336109 LOC106336228 LOC106336327 LOC106336545 LOC106336846 LOC106337152 LOC106337368 LOC106337573 LOC106337906 LOC106338263 LOC106338774 LOC106339702 LOC106339835 LOC106340427 LOC106341321 LOC106341369 LOC106342298
LOC106342819 LOC106342854 LOC106342855 LOC106342931 LOC106342951 LOC106343256 LOC106343563 LOC106344030 rpl16 TRNAK-UUU TRNAM-CAU TRNAR-ACG TRNAR-CCG TRNAR-UCU TRNAV-CAC
